A6KG75
Organism: Rattus norvegicus (translated from human by orthology)
Evidence: text mining, prediction, high-throughput screens or automatic expansion of pathway diagrams; not curated as such by hand
Identifier: A6KG75

Text-mined or predicted regulation:
1. Transcription factors without a cited paper, each regulates transcription of A6KG75: A0A0G2K331, A6JXS1, E2f5, Gata1, Ikzf1, Meis2, Nfe2, Nfe2l1, Nr5a2, Pknox1, Q6MG87, Sox6, Tead2, Tfap2a [ReMap, DoRothEA confidence D]; A0A8I5ZMQ8, A6IHU9, Egr1, Fos, Foxa1, Gata2, Gata3, Hnf4a, Spi1 [PAZAR, DoRothEA confidence D]; Bcl11a, Ep300 [ENCODE-distal]; Esrra [ARACNe-GTEx, ReMap, DoRothEA confidence C]; Tal1, Tfap2c [PAZAR, ReMap, DoRothEA confidence B]